Entner-Doudoroff pathway in Nonomuraea soli

Class: Carbohydrate metabolism. Proteins placed by automatic annotation (unreviewed entries).

Member: phosphogluconate dehydratase (EC 4.2.1.12). Genes: edd (HNR30_001973, A0A7W0HPD4)
  6-phospho-D-gluconate = 2-dehydro-3-deoxy-6-phospho-D-gluconate + H2O [RHEA:17277]
